One subsystem of AGORA2 Bosea thiooxidans DSM 9653, a genome-scale metabolic model of Bosea thiooxidans DSM 9653, version 2.01: 233 reactions (part 1 of 2).

reaction | equation | compartment | EC | gene rule | PMID
meso-2,6-Diaminoheptanedioate diffusion extracellular to periplasm | meso-2,6-Diaminoheptanedioate [extracellular space] ⇌ meso-2,6-Diaminoheptanedioate [periplasm] | several | - | - | -
meso-2,6-Diaminoheptanedioate transport via proton symport, reversible, periplasmatic | meso-2,6-Diaminoheptanedioate [periplasm] + H+ [periplasm] ⇌ meso-2,6-Diaminoheptanedioate [cytosol] + H+ [cytosol] | several | - | - | -
2-Hydroxyphenylacetate diffusion extracellular to periplasm | 2-Hydroxyphenylacetate [extracellular space] ⇌ 2-Hydroxyphenylacetate [periplasm] | several | - | - | -
2-Hydroxyphenylacetate transport in via proton symport reversible, periplasmatic | 2-Hydroxyphenylacetate [periplasm] + H+ [periplasm] ⇌ 2-Hydroxyphenylacetate [cytosol] + H+ [cytosol] | several | - | - | -
acetate diffusion extracellular to periplasm | Acetate [extracellular space] ⇌ Acetate [periplasm] | several | - | - | -
acetate transporter, periplasmatic | Acetate [periplasm] ⇌ Acetate [cytosol] | several | - | - | -
Adenosylcobalamin diffusion extracellular to periplasm | Adenosylcobalamin [extracellular space] ⇌ Adenosylcobalamin [periplasm] | several | - | - | -
Adenosylcobalamin transport via ABC system, periplasmatic | Adenosylcobalamin [periplasm] + ATP [cytosol] + H2O [cytosol] → Adenosylcobalamin [cytosol] + ADP [cytosol] + H+ [cytosol] + phosphate [cytosol] | several | - | - | -
2-Oxoglutarate diffusion extracellular to periplasm | 2-Oxoglutarate [extracellular space] ⇌ 2-Oxoglutarate [periplasm] | several | - | - | -
2-oxoglutarate reversible transport via symport, periplasmatic | 2-Oxoglutarate [periplasm] + H+ [periplasm] ⇌ 2-Oxoglutarate [cytosol] + H+ [cytosol] | several | - | - | -
L-alanyl-L-aspartate diffusion extracellular to periplasm | L-alanyl-L-aspartate [extracellular space] ⇌ L-alanyl-L-aspartate [periplasm] | several | - | - | -
L-alanyl-L-aspartate transport via ABC system, periplasmatic | L-alanyl-L-aspartate [periplasm] + ATP [cytosol] + H2O [cytosol] → ADP [cytosol] + L-alanyl-L-aspartate [cytosol] + H+ [cytosol] + phosphate [cytosol] | several | - | - | -
L-alanyl-L-glutamine diffusion extracellular to periplasm | L-alanyl-L-glutamine [extracellular space] ⇌ L-alanyl-L-glutamine [periplasm] | several | - | - | -
L-alanyl-L-glutamine transport via ABC system, periplasmatic | L-alanyl-L-glutamine [periplasm] + ATP [cytosol] + H2O [cytosol] → ADP [cytosol] + L-alanyl-L-glutamine [cytosol] + H+ [cytosol] + phosphate [cytosol] | several | - | - | -
L-alanyl-L-glutamate diffusion extracellular to periplasm | L-alanyl-L-glutamate [extracellular space] ⇌ L-alanyl-L-glutamate [periplasm] | several | - | - | -
L-alanyl-L-glutamate transport via ABC system, periplasmatic | L-alanyl-L-glutamate [periplasm] + ATP [cytosol] + H2O [cytosol] → ADP [cytosol] + L-alanyl-L-glutamate [cytosol] + H+ [cytosol] + phosphate [cytosol] | several | - | - | -
L-alanylglycine diffusion extracellular to periplasm | L-alanylglycine [extracellular space] ⇌ L-alanylglycine [periplasm] | several | - | - | -
L-alanylglycine transport via ABC system, periplasmatic | L-alanylglycine [periplasm] + ATP [cytosol] + H2O [cytosol] → ADP [cytosol] + L-alanylglycine [cytosol] + H+ [cytosol] + phosphate [cytosol] | several | - | - | -
L-alanyl-L-histidine diffusion extracellular to periplasm | L-alanyl-L-histidine [extracellular space] ⇌ L-alanyl-L-histidine [periplasm] | several | - | - | -
L-alanyl-L-histidine transport via ABC system, periplasmatic | L-alanyl-L-histidine [periplasm] + ATP [cytosol] + H2O [cytosol] → ADP [cytosol] + L-alanyl-L-histidine [cytosol] + H+ [cytosol] + phosphate [cytosol] | several | - | - | -
L-alanyl-L-leucine diffusion extracellular to periplasm | L-alanyl-L-leucine [extracellular space] ⇌ L-alanyl-L-leucine [periplasm] | several | - | - | -
L-alanyl-L-leucine transport via ABC system, periplasmatic | L-alanyl-L-leucine [periplasm] + ATP [cytosol] + H2O [cytosol] → ADP [cytosol] + L-alanyl-L-leucine [cytosol] + H+ [cytosol] + phosphate [cytosol] | several | - | - | -
L-alanyl-L-threonine diffusion extracellular to periplasm | L-alanyl-L-threonine [extracellular space] ⇌ L-alanyl-L-threonine [periplasm] | several | - | - | -
L-alanyl-L-threonine transport via ABC system, periplasmatic | L-alanyl-L-threonine [periplasm] + ATP [cytosol] + H2O [cytosol] → ADP [cytosol] + L-alanyl-L-threonine [cytosol] + H+ [cytosol] + phosphate [cytosol] | several | - | - | -
D-Arabinose diffusion extracellular to periplasm | D-Arabinose [extracellular space] ⇌ D-Arabinose [periplasm] | several | - | - | -
D-Arabinose transport via proton symport, periplasmatic | D-Arabinose [periplasm] + H+ [periplasm] ⇌ D-Arabinose [cytosol] + H+ [cytosol] | several | - | - | -
L-arabinose diffusion extracellular to periplasm | L-arabinose [extracellular space] ⇌ L-arabinose [periplasm] | several | - | - | -
L-arabinose transport via ABC system, periplasmatic | L-arabinose [periplasm] + ATP [cytosol] + H2O [cytosol] → ADP [cytosol] + L-arabinose [cytosol] + H+ [cytosol] + phosphate [cytosol] | several | 3.6.3.17 | - | -
L-arginine diffusion extracellular to periplasm | L-arginine [extracellular space] ⇌ L-arginine [periplasm] | several | - | - | -
Y+Lat2 Utilized Transport, periplasmatic | L-arginine [periplasm] + Ornithine [cytosol] ⇌ L-arginine [cytosol] + Ornithine [periplasm] | several | - | - | -
ornithine transport via ABC system, periplasmatic | ATP [cytosol] + H2O [cytosol] + Ornithine [periplasm] → ADP [cytosol] + H+ [cytosol] + Ornithine [cytosol] + phosphate [cytosol] | several | 3.6.3.21 | - | -
Ornithine diffusion extracellular to periplasm | Ornithine [extracellular space] ⇌ Ornithine [periplasm] | several | - | - | -
L-aspartate diffusion extracellular to periplasm | L-aspartate [extracellular space] ⇌ L-aspartate [periplasm] | several | - | - | -
L-aspartate transport via ABC system, periplasmatic | L-aspartate [periplasm] + ATP [cytosol] + H2O [cytosol] → ADP [cytosol] + L-aspartate [cytosol] + H+ [cytosol] + phosphate [cytosol] | several | 3.6.3.21 | - | -
Biotin diffusion extracellular to periplasm | Biotin [extracellular space] ⇌ Biotin [periplasm] | several | - | - | -
Biotin transport via ABC system, periplasmatic | ATP [cytosol] + Biotin [periplasm] + H2O [cytosol] → ADP [cytosol] + Biotin [cytosol] + H+ [cytosol] + phosphate [cytosol] | several | - | - | -
butanesulfonate diffusion extracellular to periplasm | butanesulfonate [extracellular space] ⇌ butanesulfonate [periplasm] | several | - | - | -
butanesulfonate transport via ABC system, periplasmatic | ATP [cytosol] + butanesulfonate [periplasm] + H2O [cytosol] → ADP [cytosol] + butanesulfonate [cytosol] + H+ [cytosol] + phosphate [cytosol] | several | - | - | -
Benzamide transport via proton symport, periplasm | Benzamide [periplasm] + H+ [periplasm] ⇌ Benzamide [cytosol] + H+ [cytosol] | several | - | - | -
beta-glucuronidase reaction product export Benzoate, periplasmatic | benzoate [cytosol] → benzoate [periplasm] | several | - | - | -
benzoate diffusion extracellular to periplasm | benzoate [extracellular space] ⇌ benzoate [periplasm] | several | - | - | -
calcium(2+) diffusion extracellular to periplasm | calcium(2+) [extracellular space] ⇌ calcium(2+) [periplasm] | several | 3.6.3.8 | - | -
Calcium transport via proton antiport, irreversible, periplasmatic | calcium(2+) [periplasm] + H+ [cytosol] → calcium(2+) [cytosol] + H+ [periplasm] | several | - | - | -
Cob(I)alamin diffusion extracellular to periplasm | Cob(I)alamin [extracellular space] ⇌ Cob(I)alamin [periplasm] | several | - | - | -
Cob(1)alamin transport via ABC system, periplasmatic | ATP [cytosol] + Cob(I)alamin [periplasm] + H2O [cytosol] → ADP [cytosol] + Cob(I)alamin [cytosol] + H+ [cytosol] + phosphate [cytosol] | several | 3.6.3.33 | - | -
Cob(II)alamin diffusion extracellular to periplasm | Cob(II)alamin [extracellular space] ⇌ Cob(II)alamin [periplasm] | several | - | - | -
Cob(II)alamin transport via ABC system, periplasmatic | ATP [cytosol] + Cob(II)alamin [periplasm] + H2O [cytosol] → ADP [cytosol] + Cob(II)alamin [cytosol] + H+ [cytosol] + phosphate [cytosol] | several | - | - | -
cadmium transport out via ABC system, periplasmatic | ATP [cytosol] + Cadmium [cytosol] + H2O [cytosol] → ADP [cytosol] + Cadmium [periplasm] + H+ [cytosol] + phosphate [cytosol] | several | - | - | -
cadmium transport out via antiport, reversible, periplasmatic | Cadmium [cytosol] + H+ [periplasm] + potassium [periplasm] ⇌ Cadmium [periplasm] + H+ [cytosol] + potassium [cytosol] | several | - | - | -
Cadmium diffusion extracellular to periplasm | Cadmium [extracellular space] ⇌ Cadmium [periplasm] | several | - | - | -
potassium transport via uniport reversible (facilitated diffusion), periplasmatic | potassium [periplasm] ⇌ potassium [cytosol] | several | - | - | -
ZN2t4, periplasmatic | H+ [periplasm] + potassium [periplasm] + Zinc [cytosol] ⇌ H+ [cytosol] + potassium [cytosol] + Zinc [periplasm] | several | - | - | -
Zinc diffusion extracellular to periplasm | Zinc [extracellular space] ⇌ Zinc [periplasm] | several | - | - | -
zinc transport via ABC system, periplasmatic | ATP [cytosol] + H2O [cytosol] + Zinc [periplasm] → ADP [cytosol] + H+ [cytosol] + phosphate [cytosol] + Zinc [cytosol] | several | 3.6.3.5 | - | -
L-cysteinylglycine diffusion extracellular to periplasm | L-cysteinylglycine [extracellular space] ⇌ L-cysteinylglycine [periplasm] | several | - | - | -
L-cysteinylglycine transport via ABC system, periplasmatic | ATP [cytosol] + L-cysteinylglycine [periplasm] + H2O [cytosol] → ADP [cytosol] + L-cysteinylglycine [cytosol] + H+ [cytosol] + phosphate [cytosol] | several | - | - | -
Citrate diffusion extracellular to periplasm | Citrate [extracellular space] ⇌ Citrate [periplasm] | several | - | - | -
iron (III) dicitrate transport via ABC system, periplasmatic | ATP [cytosol] + 2 Citrate [periplasm] + Fe3+ [periplasm] + H2O [cytosol] → ADP [cytosol] + 2 Citrate [cytosol] + Fe3+ [cytosol] + H+ [cytosol] + phosphate [cytosol] | several | - | - | -
Chloride diffusion extracellular to periplasm | Chloride [extracellular space] ⇌ Chloride [periplasm] | several | - | - | -
Major Facilitator(MFS) TCDB:2.A.1.14.6, periplasmatic | Chloride [periplasm] ⇌ Chloride [cytosol] | several | - | - | -
carbon dioxide diffusion extracellular to periplasm | CO2 [extracellular space] ⇌ CO2 [periplasm] | several | - | - | -
CO2 Transporter via Diffusion, periplasmatic | CO2 [periplasm] ⇌ CO2 [cytosol] | several | - | - | -
Co2+ diffusion extracellular to periplasm | Co2+ [extracellular space] ⇌ Co2+ [periplasm] | several | - | - | -
cobalt transport in/out via permease (no H+), periplasmatic | Co2+ [cytosol] ⇌ Co2+ [periplasm] | several | - | - | -
Cu2+ diffusion extracellular to periplasm | Cu2+ [extracellular space] ⇌ Cu2+ [periplasm] | several | - | - | -
Copper transport via ABC system, periplasmatic | ATP [cytosol] + Cu2+ [periplasm] + H2O [cytosol] → ADP [cytosol] + Cu2+ [cytosol] + H+ [cytosol] + phosphate [cytosol] | several | - | - | -
Copper export via ATPase, periplasmatic | ATP [cytosol] + Cu2+ [cytosol] + H2O [cytosol] → ADP [cytosol] + Cu2+ [periplasm] + H+ [cytosol] + phosphate [cytosol] | several | - | - | -
Cyanate diffusion extracellular to periplasm | Cyanate [extracellular space] ⇌ Cyanate [periplasm] | several | - | - | -
Cyanate transport via proton symport, periplasmatic | Cyanate [periplasm] + H+ [periplasm] → Cyanate [cytosol] + H+ [cytosol] | several | - | - | -
laurate diffusion extracellular to periplasm | laurate [extracellular space] ⇌ laurate [periplasm] | several | - | - | -
Fatty acid (dodecanoate) transport via facilitated irreversible diffusion, periplasmatic | laurate [periplasm] ⇌ laurate [cytosol] | several | - | - | -
2-deoxy-D-ribose diffusion extracellular to periplasm | 2-deoxy-D-ribose [extracellular space] ⇌ 2-deoxy-D-ribose [periplasm] | several | - | - | -
Deoxyribose transport via ABC system, periplasmatic | ATP [cytosol] + 2-deoxy-D-ribose [periplasm] + H2O [cytosol] → ADP [cytosol] + 2-deoxy-D-ribose [cytosol] + H+ [cytosol] + phosphate [cytosol] | several | - | - | -
ethanesulfonate diffusion extracellular to periplasm | ethanesulfonate [extracellular space] ⇌ ethanesulfonate [periplasm] | several | - | - | -
ethanesulfonate transport via ABC system, periplasmatic | ATP [cytosol] + ethanesulfonate [periplasm] + H2O [cytosol] → ADP [cytosol] + ethanesulfonate [cytosol] + H+ [cytosol] + phosphate [cytosol] | several | - | - | -
Fe2+ diffusion extracellular to periplasm | Fe2+ [extracellular space] ⇌ Fe2+ [periplasm] | several | - | - | -
iron (II) transport via ABC system, periplasmatic | ATP [cytosol] + Fe2+ [periplasm] + H2O [cytosol] → ADP [cytosol] + Fe2+ [cytosol] + H+ [cytosol] + phosphate [cytosol] | several | - | - | -
Fe3+ diffusion extracellular to periplasm | Fe3+ [extracellular space] ⇌ Fe3+ [periplasm] | several | - | - | -
iron (III) transport via ABC system, periplasmatic | ATP [cytosol] + Fe3+ [periplasm] + H2O [cytosol] → ADP [cytosol] + Fe3+ [cytosol] + H+ [cytosol] + phosphate [cytosol] | several | 3.6.3.30 | - | -
iron III transport, periplasmatic | Fe3+ [periplasm] → Fe3+ [cytosol] | several | - | - | -
Folate diffusion extracellular to periplasm | Folate [extracellular space] ⇌ Folate [periplasm] | several | - | - | -
FOLt, periplasmatic | Folate [periplasm] + H+ [periplasm] ⇌ Folate [cytosol] + H+ [cytosol] | several | - | - | -
Fumarate diffusion extracellular to periplasm | Fumarate [extracellular space] ⇌ Fumarate [periplasm] | several | - | - | -
fumarate reversible transport via symport, periplasmatic | Fumarate [periplasm] + H+ [periplasm] ⇌ Fumarate [cytosol] + H+ [cytosol] | several | - | - | -
D-glucose diffusion extracellular to periplasm | D-glucose [extracellular space] ⇌ D-glucose [periplasm] | several | - | - | -
D-glucose transport via ABC system, periplasmatic | ATP [cytosol] + D-glucose [periplasm] + H2O [cytosol] → ADP [cytosol] + D-glucose [cytosol] + H+ [cytosol] + phosphate [cytosol] | several | 3.6.3.17 | - | -
L-glutamine diffusion extracellular to periplasm | L-glutamine [extracellular space] ⇌ L-glutamine [periplasm] | several | - | - | -
L-glutamine transport via ABC system, periplasmatic | ATP [cytosol] + L-glutamine [periplasm] + H2O [cytosol] → ADP [cytosol] + L-glutamine [cytosol] + H+ [cytosol] + phosphate [cytosol] | several | 3.6.3.21 | - | -
L-glutamate diffusion extracellular to periplasm | L-glutamate [extracellular space] ⇌ L-glutamate [periplasm] | several | - | - | -
L-glutamate transport via ABC system, periplasmatic | ATP [cytosol] + L-glutamate [periplasm] + H2O [cytosol] → ADP [cytosol] + L-glutamate [cytosol] + H+ [cytosol] + phosphate [cytosol] | several | 3.6.3.21 | - | -
L-glutamate transport via proton symport, reversible, periplasmatic | L-glutamate [periplasm] + H+ [periplasm] ⇌ L-glutamate [cytosol] + H+ [cytosol] | several | - | - | -
Major Facilitator (Mfs) Tcdb:2.A.18.6.3, periplasmatic | L-glutamate [periplasm] + Sodium [periplasm] → L-glutamate [cytosol] + Sodium [cytosol] | several | - | - | -
Glycyl-L-asparagine diffusion extracellular to periplasm | Glycyl-L-asparagine [extracellular space] ⇌ Glycyl-L-asparagine [periplasm] | several | - | - | -
Glycyl-L-asparagine transport via ABC system, periplasmatic | ATP [cytosol] + Glycyl-L-asparagine [periplasm] + H2O [cytosol] → ADP [cytosol] + Glycyl-L-asparagine [cytosol] + H+ [cytosol] + phosphate [cytosol] | several | - | - | -
Glycyl-L-aspartate diffusion extracellular to periplasm | Glycyl-L-aspartate [extracellular space] ⇌ Glycyl-L-aspartate [periplasm] | several | - | - | -
Glycyl-L-aspartate transport via ABC system, periplasmatic | ATP [cytosol] + Glycyl-L-aspartate [periplasm] + H2O [cytosol] → ADP [cytosol] + Glycyl-L-aspartate [cytosol] + H+ [cytosol] + phosphate [cytosol] | several | - | - | -
glycine betaine diffusion extracellular to periplasm | glycine betaine [extracellular space] ⇌ glycine betaine [periplasm] | several | - | - | -
Glycine betaine transport via ABC system, periplasmatic | ATP [cytosol] + glycine betaine [periplasm] + H2O [cytosol] → ADP [cytosol] + glycine betaine [cytosol] + H+ [cytosol] + phosphate [cytosol] | several | - | - | -
Glycerol 3-phosphate diffusion extracellular to periplasm | Glycerol 3-phosphate [extracellular space] ⇌ Glycerol 3-phosphate [periplasm] | several | - | - | -
sn-Glycerol 3-phosphate transport via ABC system, periplasmatic | ATP [cytosol] + Glycerol 3-phosphate [periplasm] + H2O [cytosol] → ADP [cytosol] + Glycerol 3-phosphate [cytosol] + H+ [cytosol] + phosphate [cytosol] | several | 3.6.3.20 | - | -
Gly-Cys diffusion extracellular to periplasm | Gly-Cys [extracellular space] ⇌ Gly-Cys [periplasm] | several | - | - | -
Gly-Cys ABC transporter, periplasmatic | ATP [cytosol] + Gly-Cys [periplasm] + H2O [cytosol] → ADP [cytosol] + Gly-Cys [cytosol] + H+ [cytosol] + phosphate [cytosol] | several | - | - | -
Glycyl-L-glutamine diffusion extracellular to periplasm | Glycyl-L-glutamine [extracellular space] ⇌ Glycyl-L-glutamine [periplasm] | several | - | - | -
Glycyl-L-glutamine transport via ABC system, periplasmatic | ATP [cytosol] + Glycyl-L-glutamine [periplasm] + H2O [cytosol] → ADP [cytosol] + Glycyl-L-glutamine [cytosol] + H+ [cytosol] + phosphate [cytosol] | several | - | - | -
Glycyl-L-glutamate diffusion extracellular to periplasm | Glycyl-L-glutamate [extracellular space] ⇌ Glycyl-L-glutamate [periplasm] | several | - | - | -
Glycyl-L-glutamate transport via ABC system, periplasmatic | ATP [cytosol] + Glycyl-L-glutamate [periplasm] + H2O [cytosol] → ADP [cytosol] + Glycyl-L-glutamate [cytosol] + H+ [cytosol] + phosphate [cytosol] | several | - | - | -
Glycylleucine diffusion extracellular to periplasm | Glycylleucine [extracellular space] ⇌ Glycylleucine [periplasm] | several | - | - | -
Transport of Glycylleucine by the Apical Pept1 Amino Acid Transporters, periplasmatic | Glycylleucine [periplasm] + H+ [periplasm] → Glycylleucine [cytosol] + H+ [cytosol] | several | - | - | -
Glycyl-L-methionine diffusion extracellular to periplasm | Glycyl-L-methionine [extracellular space] ⇌ Glycyl-L-methionine [periplasm] | several | - | - | -
Glycyl-L-methionine transport via ABC system, periplasmatic | ATP [cytosol] + Glycyl-L-methionine [periplasm] + H2O [cytosol] → ADP [cytosol] + Glycyl-L-methionine [cytosol] + H+ [cytosol] + phosphate [cytosol] | several | - | - | -
Glycylphenylalanine diffusion extracellular to periplasm | Glycylphenylalanine [extracellular space] ⇌ Glycylphenylalanine [periplasm] | several | - | - | -
Glycyl-L-phenylalanine transport via ABC system, periplasmatic | ATP [cytosol] + Glycylphenylalanine [periplasm] + H2O [cytosol] → ADP [cytosol] + Glycylphenylalanine [cytosol] + H+ [cytosol] + phosphate [cytosol] | several | - | - | -
Glycylproline diffusion extracellular to periplasm | Glycylproline [extracellular space] ⇌ Glycylproline [periplasm] | several | - | - | -
Glycyl-L-proline transport via ABC system, periplasmatic | ATP [cytosol] + Glycylproline [periplasm] + H2O [cytosol] → ADP [cytosol] + Glycylproline [cytosol] + H+ [cytosol] + phosphate [cytosol] | several | - | - | -
Glycyl-L-tyrosine diffusion extracellular to periplasm | Glycyl-L-tyrosine [extracellular space] ⇌ Glycyl-L-tyrosine [periplasm] | several | - | - | -

Subsystem: Transport, periplasmatic